Dimethylallyl diphosphate biosynthesis in Anaerobutyricum hallii

Class: Isoprenoid biosynthesis. Proteins placed by automatic annotation (unreviewed entries).

Sub-pathway: dimethylallyl diphosphate from (2E)-4-hydroxy-3-methylbutenyl diphosphate
Step 1 of 1: 4-hydroxy-3-methylbut-2-enyl diphosphate reductase (EC 1.17.7.4). Genes: ispH (EHLA_1055, A0A285PR96), ispH (DW833_06900, A0A414B5U1)
  isopentenyl diphosphate + 2 oxidized [2Fe-2S]-[ferredoxin] + H2O = (2E)-4-hydroxy-3-methylbut-2-enyl diphosphate + 2 reduced [2Fe-2S]-[ferredoxin] + 2 H(+) [RHEA:24488]
  dimethylallyl diphosphate + 2 oxidized [2Fe-2S]-[ferredoxin] + H2O = (2E)-4-hydroxy-3-methylbut-2-enyl diphosphate + 2 reduced [2Fe-2S]-[ferredoxin] + 2 H(+) [RHEA:24825]
